Tetrahydrofolylpolyglutamate biosynthesis in Momordica charantia

Class: Cofactor biosynthesis. Proteins placed by automatic annotation (unreviewed entries).

Member: tetrahydrofolate synthase (EC 6.3.2.17). Genes: LOC111006595 (A0A6J1BXH6), LOC111025044 (A0A6J1DWI5)
  (6S)-5,6,7,8-tetrahydrofolyl-(gamma-L-Glu)(n) + L-glutamate + ATP = (6S)-5,6,7,8-tetrahydrofolyl-(gamma-L-Glu)(n+1) + ADP + phosphate + H(+) [RHEA:10580]
